Organism: Rattus norvegicus (translated from human by orthology)

Regulation collected from pathway and interaction resources:
1. Signalling regulators without a cited paper, each inhibits [this gene product]: Atxn1l [KEGG]
2. Tp53 (Cellular tumor antigen p53) induces transcription of [this gene product] [HTRI, HTRIdb, JASPAR, DoRothEA confidence C; PMID 16980608]

Target: Itfg1
Identifier: A6KDC8